Glutathione biosynthesis in Corchorus olitorius

Class: Sulfur metabolism. Proteins placed by automatic annotation (unreviewed entries).

Sub-pathway: glutathione from L-cysteine and L-glutamate
Step 2 of 2: glutathione synthase (EC 6.3.2.3). Genes: COLO4_12128 (A0A1R3K2D6)
  gamma-L-glutamyl-L-cysteine + glycine + ATP = glutathione + ADP + phosphate + H(+) [RHEA:13557]

Not placed at a step:
Other members. Genes: COLO4_34458 (A0A1R3GKN2)
